# Chek1
Organism: Rattus norvegicus (translated from human by orthology)
Modification: phosphorylation
Evidence: text mining, prediction, high-throughput screens or automatic expansion of pathway diagrams; not curated as such by hand; the effect may be indirect
Protein name: Serine/threonine-protein kinase Chk1

Proteins and sites reported downstream:
- Aurkb: Thr180 [RLIMS-P; PMID 22024163]
- Cdk1: Thr14 [REACH; PMID 23874958, 33072738]; Tyr15 [REACH, RLIMS-P, Sparser; PMID 19546241, 20053762, 21179472, 22192883, 23874958, 24505404, 25448276, 25994202, 27038604, 33072738]
- Chek1: Ser280 [REACH, Sparser; PMID 15710331, 31881805]; Ser317 [REACH, RLIMS-P; PMID 21851590, 21865098, 22564734, 25262557, 26633513]; Ser345 [REACH, RLIMS-P, Sparser; PMID 21289283, 22564734, 22761726, 24913641, 25474241, 26516160, 26542114, 27391441, 28042876, 28396830, 32042960]
- Elavl1: Ser88 [REACH; PMID 21930182]; Ser100 [REACH; PMID 21930182]; Thr118 [REACH; PMID 21930182]
- Mapt: Thr516 [REACH, Sparser; PMID 23550703]
- Nos3: Ser1178 [REACH, Sparser; PMID 22001744]
- Ptk2: Tyr928 [Sparser; PMID 29954829]
- Sprtn: Ser375 [REACH; PMID 33567341]
- Trim28: Ser824 [REACH; PMID 21858151]
- Wee1: Ser642 [REACH, RLIMS-P, Sparser; PMID 19230643, 26930412, 28396830, 32518522]